# Protein biosynthesis > mRNA quality control > NGD No-Go Decay > peptidyl-tRNA hydrolase (VMS1)

Organism: Setaria italica
Source: MapMan bin assignment (PLAZA 5.0)

Genes assigned to this bin (1):
- Seita.7G207000

Identifier: 17.3.3.3
Parent bin: Protein biosynthesis > mRNA quality control > NGD No-Go Decay
